Glutathione metabolism in Kushneria sinocarnis

Class: Sulfur metabolism. Proteins placed by automatic annotation (unreviewed entries).

Member: gamma-glutamyltransferase (EC 2.3.2.2); glutathione gamma-glutamate hydrolase (EC 3.4.19.13). Genes: C7446_2379 (A0A420WVR5)
  an N-terminal (5-L-glutamyl)-[peptide] + an alpha-amino acid = 5-L-glutamyl amino acid + an N-terminal L-alpha-aminoacyl-[peptide] [RHEA:23904]
  an S-substituted glutathione + H2O = an S-substituted L-cysteinylglycine + L-glutamate [RHEA:59468]
  glutathione + H2O = L-cysteinylglycine + L-glutamate [RHEA:28807]
